Pathway: SNARE interactions in vesicular transport - Zonotrichia albicollis (white-throated sparrow)
KEGG pathway zab04130
Organism: Zonotrichia albicollis (white-throated sparrow) (Eukaryotes > Animals > Birds > Passeriformes)
Genes are placed on KEGG's reference pathway by orthology. The organism may not use every step.
Class: Genetic Information Processing > Folding, sorting and degradation

Interactions and regulation (reference wiring, genes placed by orthology):
  Key: -> activation, -| inhibition, => induced expression, =| repressed expression, --- binding, -+- dissociation, ..> indirect effect, -/- lost interaction, ... state change.
  VAMP1/VAMP3/102064754 [VAMP2] -> the complex of SNAP23 + STX1A group (STX1A, STX2, 106630526 [STX1B_2_3], 106630524 [STX4])
  VAMP4 -> the complex of SNAP23 + STX1A group
  VAMP4 -> the complex of STX16 + STX6 + VTI1B/VTI1A
  YKT6 -> the complex of VTI1B/VTI1A + STX8 + STX7
  BET1/BET1L -> the complex of SEC22B + GOSR2
  SEC22B -> the complex of BNIP1 + USE1 + STX18

Genes:
  STX1A (102064320): syntaxin-1A [K04560]
  106630526: syntaxin-1B [K08486]
  STX2 (102064825): syntaxin-2 [K08486]
  106630524: syntaxin-1A [K13502]
  STX11 (102071772): syntaxin-11 [K08487]
  STX19 (102066088): syntaxin-19 [K08487]
  STX7 (102065607): syntaxin-7 [K08488]
  STX16 (102064468): syntaxin-16 [K08489]
  STX17 (102065562): syntaxin-17 [K08491]
  STX18 (102068507): syntaxin-18 isoform X1 [K08492]
  VTI1B (102074578): vesicle transport through interaction with t-SNAREs homolog 1B [K08493]
  VTI1A (102062511): vesicle transport through interaction with t-SNAREs homolog 1A isoform X1 [K08493]
  GOSR1 (102069078): Golgi SNAP receptor complex member 1 isoform X1 [K08495]
  GOSR2 (102072862): Golgi SNAP receptor complex member 2 isoform X2 [K08496]
  BNIP1 (106629727): vesicle transport protein SEC20 [K08497]
  STX6 (102071267): syntaxin-6 [K08498]
  STX8 (102063164): syntaxin-8 [K08501]
  BET1 (102067515): BET1 homolog [K08504]
  BET1L (102072617): BET1-like protein [K08504]
  USE1 (102069126): vesicle transport protein USE1 [K08507]
  SNAP23 (102071574): synaptosomal-associated protein 23 [K08508]
  SNAP29 (102062897): synaptosomal-associated protein 29 [K08509]
  VAMP1 (102064237): vesicle-associated membrane protein 1 [K08510]
  102064754: vesicle-associated membrane protein 2 [K13504]
  VAMP3 (102061004): vesicle-associated membrane protein 3 isoform X1 [K13505]
  VAMP4 (102061671): vesicle-associated membrane protein 4 [K08513]
  VAMP7 (102074905): vesicle-associated membrane protein 7 [K08515]
  YKT6 (102072381): synaptobrevin homolog YKT6 [K08516]
  SEC22B (102067987): vesicle-trafficking protein SEC22b [K08517]
